(S)-allantoin degradation in Trema orientale

Class: Nitrogen metabolism. Proteins placed by automatic annotation (unreviewed entries).

Sub-pathway: allantoate from (S)-allantoin
Step 1 of 1: allantoinase (EC 3.5.2.5). Genes: TorALN (TorRG33x02_080020, A0A2P5FE68)
  (S)-allantoin + H2O = allantoate + H(+) [RHEA:17029]
